Endocytosis - Aspergillus niger (black aspergilli)
KEGG pathway ang04144
Organism: Aspergillus niger (black aspergilli) (Eukaryotes > Fungi > Ascomycetes > Eurotiomycetes)
Projected from a reference pathway through KEGG orthologs, so not all of it need apply to this organism.
Only part of this genome's gene assignments is listed here.
Class: Cellular Processes > Transport and catabolism

## Interactions and regulation (reference wiring, genes placed by orthology)
An15g00460 [VPS45] binds An02g09460 [RBSN].
An04g05670 [CHMP5] binds An16g03010 [VPS4].
An16g03010 [VPS4] binds An01g04670 [VTA1].
An04g08700 [CHMP7] binds An18g05430 [CHMP4A_B].
An18g05430 [CHMP4A_B] binds An04g00760 [PDCD6IP].
An01g00170 [CHMP1] binds the complex of An16g03010 [VPS4] + An01g04670 [VTA1] and An14g04880 [CHMP2A].
An11g04400 [HGS] binds An11g04310 [STAM].

## Genes
An11g10410: uncharacterized protein [K00889; EC 2.7.1.68]
An07g02240: uncharacterized protein [K01115; EC 3.1.4.4]
An11g11010: uncharacterized protein [K01115; EC 3.1.4.4]
An15g07040: uncharacterized protein [K01115; EC 3.1.4.4]
An07g09990: uncharacterized protein [K03283]
An12g06890: uncharacterized protein [K03283]
An16g09260: uncharacterized protein [K03283]
An02g14200: uncharacterized protein [K04393]
An18g05980: uncharacterized protein [K04513]
An04g02070: uncharacterized protein [K04646]
An11g04310: uncharacterized protein [K04705]
An02g06360: uncharacterized protein [K05754]
An12g08380: uncharacterized protein [K05755]
An16g01570: uncharacterized protein [K05756]
An18g06590: uncharacterized protein [K05757]
An01g05510: uncharacterized protein [K05758]
An04g02470: uncharacterized protein [K07888, K07889]
An02g06400: uncharacterized protein [K07889]
An18g02210: uncharacterized protein [K07897; EC 3.6.5.2]
srgA (An14g00010): secretion related GTPase srgA-Aspergillus niger [K07901]
An01g06060: uncharacterized protein [K07904]
An08g03690: uncharacterized protein [K07937]
An02g07780: uncharacterized protein [K07941]
An01g05290: uncharacterized protein [K10365]
An06g01130: uncharacterized protein [K10396; EC 5.6.1.3]
An08g01060: uncharacterized protein [K10591; EC 2.3.2.26]
An14g00540: uncharacterized protein [K11824]
An16g04650: uncharacterized protein [K11825]
An03g04120: uncharacterized protein [K11826]
An08g07200: uncharacterized protein [K11827]
An11g04380: uncharacterized protein [K11839; EC 3.4.19.12]
An02g12490: uncharacterized protein [K11866; EC 3.4.19.12]
An11g04400: uncharacterized protein [K12182]
An09g04190: uncharacterized protein [K12183]
An01g10830: uncharacterized protein [K12184]
An14g01020: uncharacterized protein [K12188]
An01g07590: uncharacterized protein [K12189]
An14g00750: uncharacterized protein [K12190]
An14g04880: uncharacterized protein [K12191]
An14g05310: uncharacterized protein [K12193]
An18g05430: uncharacterized protein [K12194]
An08g00740: uncharacterized protein [K12195]
An16g03010: uncharacterized protein [K12196]
An01g00170: uncharacterized protein [K12197]
An04g05670: uncharacterized protein [K12198]
An01g04670: uncharacterized protein [K12199]
An04g00760: uncharacterized protein [K12200]
An06g01750: uncharacterized protein [K12471]
An07g08220: uncharacterized protein [K12471]
An01g05660: uncharacterized protein [K12472]
An15g00460: uncharacterized protein [K12479]
An02g09460: uncharacterized protein [K12481]
An11g02650: uncharacterized protein [K12486]
An13g00210: uncharacterized protein [K12488]
An17g00400: uncharacterized protein [K12492]
An16g05370: uncharacterized protein [K12493]
An09g04300: uncharacterized protein [K12562]
An04g08700: uncharacterized protein [K15053]
An08g06400: uncharacterized protein [K17260]
An01g08400: uncharacterized protein [K17917]
An11g09460: uncharacterized protein [K17918]
An01g08520: uncharacterized protein [K17919]
An07g02190: uncharacterized protein [K18442]
An18g02490: uncharacterized protein [K18443]
An01g07320: uncharacterized protein [K18466]
An08g01030: uncharacterized protein [K18467]
An16g04270: uncharacterized protein [K18468]
An18g03200: uncharacterized protein [K18584]
An01g12940: uncharacterized protein [K19366]
An12g07930: uncharacterized protein [K23612]
